Oxidative Phosphorylation in Clostridium cellulosi
Subsystem of EMBL GEMs Clostridium cellulosi, a genome-scale metabolic model of Clostridium cellulosi. It holds 3 reactions and 3 genes.
The model file names no subsystems; reactions are grouped by the subsystem or pathway that their identifiers have in BiGG, VMH, KEGG or MetaCyc, so a group may be only a fragment of its pathway.

- ATP [cytosol] + H2O [cytosol] + Calcium [extracellular space] => ADP [cytosol] + Calcium [cytosol] + H+ [cytosol] + Phosphate [cytosol]. Calcium transport via ABC system (EC 3.6.3.8), encoded by WP_045085966.1.
- 2 H+ [cytosol] + Nitrate [cytosol] + Ubiquinol-8 [cytosol] => H2O [cytosol] + Nitrite [cytosol] + Ubiquinone-8 [cytosol] + 2 H+ [extracellular space]. Nitrate reductase (Ubiquinol-8), no gene assigned.
- H+ + NADPH + Oxidized thioredoxin => NADP+ + Reduced thioredoxin in the cytosol. Thioredoxin reductase (NADPH) (EC 1.8.1.9), encoded by WP_034837238.1 or WP_045085064.1.